L-serine biosynthesis in Clostridium butyricum E4 str. BoNT E BL5262

Class: Amino-acid biosynthesis. Proteins placed by automatic annotation (unreviewed entries).

Sub-pathway: L-serine from 3-phospho-D-glycerate
Step 2 of 3: phosphoserine transaminase (EC 2.6.1.52). Genes: serC (CLP_4461, C4IMC4)
  O-phospho-L-serine + 2-oxoglutarate = 3-phosphooxypyruvate + L-glutamate [RHEA:14329]
  4-(phosphooxy)-L-threonine + 2-oxoglutarate = (R)-3-hydroxy-2-oxo-4-phosphooxybutanoate + L-glutamate [RHEA:16573]
